Ubiquinone biosynthesis in Mariprofundus micogutta

Class: Cofactor biosynthesis. Proteins placed by automatic annotation (unreviewed entries).

Member: 4-hydroxybenzoate polyprenyltransferase (EC 2.5.1.39). Genes: ubiA (MMIC_P1795, A0A1L8CPG9)
  all-trans-octaprenyl diphosphate + 4-hydroxybenzoate = 4-hydroxy-3-(all-trans-octaprenyl)benzoate + diphosphate [RHEA:27782]
Member: 2-methoxy-6-polyprenyl-1,4-benzoquinol methylase (EC 2.1.1.201); demethylmenaquinone methyltransferase (EC 2.1.1.163). Genes: ubiE (MMIC_P1478, A0A1L8CNL6)
  a 2-methoxy-6-(all-trans-polyprenyl)benzene-1,4-diol + S-adenosyl-L-methionine = a 5-methoxy-2-methyl-3-(all-trans-polyprenyl)benzene-1,4-diol + S-adenosyl-L-homocysteine + H(+) [RHEA:28286]
  a 2-demethylmenaquinol + S-adenosyl-L-methionine = a menaquinol + S-adenosyl-L-homocysteine + H(+) [RHEA:42640]
Member: 3-demethylubiquinol 3-O-methyltransferase (EC 2.1.1.64); 2-polyprenyl-6-hydroxyphenol methylase (EC 2.1.1.222). Genes: ubiG (MMIC_P0918, A0A1L8CM16)
  a 3-demethylubiquinol + S-adenosyl-L-methionine = a ubiquinol + S-adenosyl-L-homocysteine + H(+) [RHEA:44380]
  a 3-(all-trans-polyprenyl)benzene-1,2-diol + S-adenosyl-L-methionine = a 2-methoxy-6-(all-trans-polyprenyl)phenol + S-adenosyl-L-homocysteine + H(+) [RHEA:31411]
Member: 3-demethoxyubiquinol 3-hydroxylase (EC 1.14.99.60). Genes: coq7 (MMIC_P2086, A0A1L8CQE2)
  a 5-methoxy-2-methyl-3-(all-trans-polyprenyl)benzene-1,4-diol + AH2 + O2 = a 3-demethylubiquinol + A + H2O [RHEA:50908]
Other members. Genes: MMIC_P1476 (A0A1L8CNM8), MMIC_P1661 (A0A1L8CP56), MMIC_P1662 (A0A1L8CPD0)
